A KEGG organism pathway
Organism: Corynebacterium jeikeium (Prokaryotes > Bacteria > Actinomycetota > Corynebacterium)
Derived from the reference map by orthology, which does not show that the pathway is active here.

[Reactions]
* Propanoyl-CoA <=> Propenoyl-CoA. Propanoyl-CoA + Oxygen <=> Propenoyl-CoA + Hydrogen peroxide (R12356, EC 1.3.3.6). Catalysed by acyl-CoA oxidase: acx (jk1941).
* Propenoyl-CoA <=> 3-Hydroxypropionyl-CoA. 3-Hydroxypropionyl-CoA <=> Propenoyl-CoA + H2O (R03045, EC 4.2.1.17). Catalysed by enoyl-CoA hydratase: echA1 (jk0395); 3-hydroxyacyl-CoA dehydrogenase / enoyl-CoA hydratase / 3-hydroxybutyryl-CoA epimerase: fadB1 (jk0159).
* Propanoyl-CoA => (S)-Methylmalonyl-CoA. ATP + Propanoyl-CoA + HCO3- <=> ADP + Orthophosphate + (S)-Methylmalonyl-CoA (R01859, EC 6.4.1.3). Catalysed by acetyl-CoA/propionyl-CoA/long-chain acyl-CoA carboxylase, biotin carboxylase, biotin carboxyl carrier protein: accBC3 (jk0405), accBC2 (jk1669); propionyl-CoA/long-chain acyl-CoA carboxylase carboxyl transferase subunit: accD2 (jk1662).
* Oxaloacetate + Propanoyl-CoA <=> 2-Methylcitrate. 2-Methylcitrate + CoA <=> Propanoyl-CoA + Oxaloacetate + H2O (R00931, EC 2.3.3.5). Catalysed by 2-methylcitrate synthase: prpC (jk1665).
* 2-Methylcitrate => (Z)-But-2-ene-1,2,3-tricarboxylate. 2-Methylcitrate <=> (Z)-But-2-ene-1,2,3-tricarboxylate + H2O (R04424, EC 4.2.1.79). Catalysed by 2-methylcitrate dehydratase: prpD (jk1666).
* Propanoyl phosphate <=> Propanoyl-CoA. Propanoyl-CoA + Orthophosphate <=> Propanoyl phosphate + CoA (R00921, EC 2.3.1.8). Catalysed by phosphate acetyltransferase: pta (jk0250).
* Enzyme N6-(dihydrolipoyl)lysine => Enzyme N6-(lipoyl)lysine. Enzyme N6-(dihydrolipoyl)lysine + NAD+ <=> Enzyme N6-(lipoyl)lysine + NADH + H+ (R07618, EC 1.8.1.4). Catalysed by dihydrolipoyl dehydrogenase: lpd (jk1936).
* Propanoate <=> Propanoyl phosphate. ATP + Propanoate <=> ADP + Propanoyl phosphate (R01353, EC 2.7.2.1). Catalysed by acetate kinase: ack (jk0251).
* Acetyl-CoA => Malonyl-CoA. ATP + Acetyl-CoA + HCO3- <=> ADP + Orthophosphate + Malonyl-CoA (R00742, EC 6.4.1.2). Catalysed by acetyl-CoA/propionyl-CoA/long-chain acyl-CoA carboxylase, biotin carboxylase, biotin carboxyl carrier protein: accBC3, accBC2.
* 2-Hydroxybutanoic acid <=> 2-Oxobutanoate. 2-Hydroxybutanoic acid + NAD+ <=> 2-Oxobutanoate + NADH + H+ (R01000, EC 1.1.1.27). Catalysed by L-lactate dehydrogenase: ldh (jk0113).

This pathway is Propanoate metabolism - Corynebacterium jeikeium.
KEGG pathway cjk00640
Class: Metabolism > Carbohydrate metabolism

[Modules complete in this genome]
* Methylcitrate cycle (M00982)
